Type II secretion/Type IV pili in Radiobacillus deserti TKL69

Genome GCF_007301515.1 (Bacilli); 5 of 27 orthologous groups present.

- GspE, Type II secretion system/type IV pilus assembly ATPase GspE/PulE/PilB (COG2804): FN924_RS10575 (WP_143894320.1, 327 aa)
- GspF, Type II secretion system/type IV pilus membrane platform protein GspF/PulF/PilC (COG1459): FN924_RS10580 (WP_143894322.1, 352 aa)
- GspO, Type II secretion system/type IV prepilin peptidase GspO/PulO/PilD (COG1989): FN924_RS11460 (WP_143894604.1, 251 aa)
- GspO, Type II secretion system/type IV prepilin peptidase GspO/PulO/PilD (COG2165): FN924_RS10590 (WP_158633984.1, 151 aa)
- PilF, Type IV pilus assembly pilotin PilF, contains TPR repeats (COG3063): FN924_RS11190 (WP_143894501.1, 223 aa)
Not found in this genome: EpsS (COG6003), FimT (COG4970), GspC (COG3031), GspD (COG1450), GspL (COG4972), GspM (COG3166), GspN (COG6001), GspS (COG6002), ComE (COG4796), PulJ (COG4795), PilO (COG3167), FimV (COG3170), PilA (COG4969), PilE (COG4968), PilJ (COG6004), PilT (COG2805), PilV (COG4967), PilW (COG4966), PilX (COG4726), PilY1 (COG3419), PilX2 (COG6006), PilY2 (COG6005)
